Proline degradation in Immundisolibacter cernigliae TR3.2

Genome GCF_001697225.1 (Gammaproteobacteria); 1 of 2 orthologous groups present.

- AdhE, Succinate-semialdehyde dehydrogenase (COG1012; EC 1.2.1.16): PG2T_RS00505 (WP_068807465.1, 483 aa), PG2T_RS01970 (WP_068802585.1, 487 aa), PG2T_RS02230 (WP_068802628.1, 482 aa), PG2T_RS07820 (WP_075968156.1, 484 aa), PG2T_RS10730 (WP_068805137.1, 501 aa), PG2T_RS11245 (WP_068805422.1, 489 aa), PG2T_RS12590 (WP_068806110.1, 475 aa), PG2T_RS14420 (WP_068807044.1, 502 aa), PG2T_RS14450 (WP_068807062.1, 491 aa)
  (1) succinate semialdehyde + NADP(+) + H2O = succinate + NADPH + 2 H(+). (2) succinate semialdehyde + NAD(+) + H2O = succinate + NADH + 2 H(+)
Not found in this genome: PutA (COG0506)
